Glycogen biosynthesis in Paenibacillus pectinilyticus

Class: Glycan biosynthesis. Proteins placed by automatic annotation (unreviewed entries).

Member: glucose-1-phosphate adenylyltransferase (EC 2.7.7.27). Genes: glgC (A8709_25390, A0A1C1A0V9), glgC (A8709_09845, A0A1C1A5V3)
  alpha-D-glucose 1-phosphate + ATP + H(+) = ADP-alpha-D-glucose + diphosphate [RHEA:12120]
Member: starch synthase (EC 2.4.1.21). Genes: glgA (A8709_25400, A0A1C1A0V3)
  [(1->4)-alpha-D-glucosyl](n) + ADP-alpha-D-glucose = [(1->4)-alpha-D-glucosyl](n+1) + ADP + H(+) [RHEA:18189]
Other members. Genes: glgB (A8709_28150, A0A1C0ZUG5), glgB (A8709_25385, A0A1C1A0Y9)
